Organism: Medicago truncatula
Source: MapMan bin assignment (PLAZA 5.0)

Cyclin component (1):
Medtr1g083060

Component (2):
Medtr3g054080, Medtr6g080470

Scaffolding component TFB3 (1):
Medtr6g006900

MapMan bin: RNA biosynthesis > RNA polymerase II-dependent transcription > transcription initiation > TFIIh basal transcription factor complex > CAK kinase module
Identifier: 15.3.3.5.2
Parent bin: RNA biosynthesis > RNA polymerase II-dependent transcription > transcription initiation > TFIIh basal transcription factor complex
Child terms with annotated genes: RNA biosynthesis > RNA polymerase II-dependent transcription > transcription initiation > TFIIh basal transcription factor complex > CAK kinase module > cyclin component (1); RNA biosynthesis > RNA polymerase II-dependent transcription > transcription initiation > TFIIh basal transcription factor complex > CAK kinase module > cyclin-dependent kinase component (2); RNA biosynthesis > RNA polymerase II-dependent transcription > transcription initiation > TFIIh basal transcription factor complex > CAK kinase module > scaffolding component TFB3 (1)
